MapMan bin: Cell cycle organisation > germline development > embryogenesis > regulatory factor (GEX1)
Species: Punica granatum
Database: MapMan bin assignment (PLAZA 5.0)
Identifier: 13.7.4.1
Parent bin: Cell cycle organisation > germline development > embryogenesis

Genes assigned to this bin (1):
- PGR083G1244
